Ubiquinone and other terpenoid-quinone biosynthesis - Klebsiella terrigena
KEGG pathway rtg00130
Organism: Klebsiella terrigena (Prokaryotes > Bacteria > Enterobacteria > Klebsiella)
Genes are placed on KEGG's reference pathway by orthology. The organism may not use every step.
Class: Metabolism > Metabolism of cofactors and vitamins

Ubiquinone (UQ), also called coenzyme Q, and plastoquinone (PQ) are electron carriers in oxidative phosphorylation and photosynthesis, respectively. The quinoid nucleus of ubiquinone is derived from the shikimate pathway; 4-hydroxybenzoate is directly formed from chorismate in bacteria, while it can be formed from either chorismate or tyrosine in yeast. The following biosynthesis of terpenoid moiety involves reactions of prenylation, decarboxylation, and three hydroxylations alternating with three methylations. The order of these reactions are somewhat different between bacteria and yeast. Phylloquinone (vitamin K1), menaquinone (vitamin K2), and tocopherol (vitamin E) are fat-soluble vitamins. Phylloquinone is a compound present in all photosynthetic plants serving as a cofactor for photosystem I-mediated electron transport. Menaquinone is an obligatory component of the electron-transfer pathway in bacteria.

## Menaquinone biosynthesis, chorismate (+ polyprenyl-PP) => menaquinol (module M00116, complete in this genome)
Step 1: Chorismate <=> Isochorismate (R01717, EC 5.4.4.2). Catalysed by isochorismate synthase: entC_2 (NCTC13098_05433); menaquinone-specific isochorismate synthase: menF (NCTC13098_02009).
Step 2: Isochorismate => 2-Succinyl-5-enolpyruvyl-6-hydroxy-3-cyclohexene-1-carboxylate. Isochorismate + 2-Oxoglutarate <=> 2-Succinyl-5-enolpyruvyl-6-hydroxy-3-cyclohexene-1-carboxylate + CO2 (R08165, EC 2.2.1.9). Catalysed by 2-succinyl-5-enolpyruvyl-6-hydroxy-3-cyclohexene-1-carboxylate synthase: menD (NCTC13098_02010).
Step 3: 2-Succinyl-5-enolpyruvyl-6-hydroxy-3-cyclohexene-1-carboxylate => (1R,6R)-6-Hydroxy-2-succinylcyclohexa-2,4-diene-1-carboxylate. 2-Succinyl-5-enolpyruvyl-6-hydroxy-3-cyclohexene-1-carboxylate <=> (1R,6R)-6-Hydroxy-2-succinylcyclohexa-2,4-diene-1-carboxylate + Pyruvate (R08166, EC 4.2.99.20). Catalysed by 2-succinyl-6-hydroxy-2,4-cyclohexadiene-1-carboxylate synthase: menH (NCTC13098_02011).
Step 4: (1R,6R)-6-Hydroxy-2-succinylcyclohexa-2,4-diene-1-carboxylate => 2-Succinylbenzoate. 2-Succinylbenzoate + H2O <=> (1R,6R)-6-Hydroxy-2-succinylcyclohexa-2,4-diene-1-carboxylate (R04031, EC 4.2.1.113). Catalysed by o-succinylbenzoate synthase: menC (NCTC13098_02013).
Step 5: 2-Succinylbenzoate => 2-Succinylbenzoyl-CoA. ATP + 2-Succinylbenzoate + CoA <=> AMP + Diphosphate + 2-Succinylbenzoyl-CoA (R04030, EC 6.2.1.26). Catalysed by o-succinylbenzoate---CoA ligase: menE (NCTC13098_02014).
Step 6: 2-Succinylbenzoyl-CoA <=> 1,4-Dihydroxy-2-naphthoyl-CoA. 2-Succinylbenzoyl-CoA <=> 1,4-Dihydroxy-2-naphthoyl-CoA + H2O (R07263, EC 4.1.3.36). Catalysed by naphthoate synthase: menB (NCTC13098_02012).
Step 7: 1,4-Dihydroxy-2-naphthoyl-CoA => 1,4-Dihydroxy-2-naphthoate. 1,4-Dihydroxy-2-naphthoyl-CoA + H2O <=> 1,4-Dihydroxy-2-naphthoate + CoA (R07262, EC 3.1.2.28). Catalysed by 1,4-dihydroxy-2-naphthoyl-CoA hydrolase: ydiI (NCTC13098_03084).
Step 8: 1,4-Dihydroxy-2-naphthoate + all-trans-Polyprenyl diphosphate => Demethylmenaquinol. all-trans-Polyprenyl diphosphate + 1,4-Dihydroxy-2-naphthoate <=> Demethylmenaquinol + Diphosphate + CO2 (R10757, EC 2.5.1.74). Catalysed by 1,4-dihydroxy-2-naphthoate polyprenyltransferase: menA (NCTC13098_07107).
Step 9: Demethylmenaquinol => Menaquinol. Demethylmenaquinol + S-Adenosyl-L-methionine <=> Menaquinol + S-Adenosyl-L-homocysteine (R09736, EC 2.1.1.163). Catalysed by demethylmenaquinone methyltransferase / 2-methoxy-6-polyprenyl-1,4-benzoquinol methylase: ubiE (NCTC13098_06986).

## Ubiquinone biosynthesis, prokaryotes, chorismate (+ polyprenyl-PP) => ubiquinol (module M00117, partly present)
Step 1: Chorismate <=> 4-Hydroxybenzoate. 4-Hydroxybenzoate + Pyruvate <=> Chorismate (R01302, EC 4.1.3.40). Catalysed by chorismate lyase: ubiC (NCTC13098_06864).
Step 2: 4-Hydroxybenzoate + all-trans-Polyprenyl diphosphate => 4-Hydroxy-3-polyprenylbenzoate. all-trans-Polyprenyl diphosphate + 4-Hydroxybenzoate <=> 4-Hydroxy-3-polyprenylbenzoate + Diphosphate (R05000, EC 2.5.1.39). Catalysed by 4-hydroxybenzoate polyprenyltransferase: ubiA_1 (NCTC13098_06862).
Step 3: 4-Hydroxy-3-polyprenylbenzoate => 2-Polyprenylphenol. 2-Polyprenylphenol + CO2 <=> 4-Hydroxy-3-polyprenylbenzoate (R04985, EC 4.1.1.98). Catalysed by 4-hydroxy-3-polyprenylbenzoate decarboxylase: ubiD_2 (NCTC13098_06977); flavin prenyltransferase: pad1 (NCTC13098_01944).
Step 4: 2-Polyprenylphenol => 2-Polyprenyl-6-hydroxyphenol. 2-Polyprenylphenol + NADPH + H+ + Oxygen <=> 2-Polyprenyl-6-hydroxyphenol + NADP+ + H2O (R08768, EC 1.14.13.240). Catalysed by 2-polyprenylphenol 6-hydroxylase: ubiF_1 (NCTC13098_01058).
Step 5: 2-Polyprenyl-6-hydroxyphenol => 2-Polyprenyl-6-methoxyphenol. Reaction R08769. No gene is listed for this step.
Step 6: 2-Polyprenyl-6-methoxyphenol => 2-Methoxy-6-all-trans-polyprenyl-1,4-benzoquinol. 2-Polyprenyl-6-methoxyphenol + Oxygen <=> 2-Methoxy-6-all-trans-polyprenyl-1,4-benzoquinol + H2O (R12658, EC 1.14.13.-). Catalysed by 2-octaprenyl-6-methoxyphenol hydroxylase: ubiH (NCTC13098_01057).
Step 7: 2-Methoxy-6-all-trans-polyprenyl-1,4-benzoquinol => 5-Methoxy-2-methyl-3-(all-trans-polyprenyl)benzene-1,4-diol. S-Adenosyl-L-methionine + 2-Methoxy-6-all-trans-polyprenyl-1,4-benzoquinol <=> S-Adenosyl-L-homocysteine + 5-Methoxy-2-methyl-3-(all-trans-polyprenyl)benzene-1,4-diol (R09737, EC 2.1.1.201). Catalysed by demethylmenaquinone methyltransferase / 2-methoxy-6-polyprenyl-1,4-benzoquinol methylase: ubiE.
Step 8: 5-Methoxy-2-methyl-3-(all-trans-polyprenyl)benzene-1,4-diol => 3-Demethylubiquinol. 5-Methoxy-2-methyl-3-(all-trans-polyprenyl)benzene-1,4-diol + Reduced acceptor + Oxygen <=> 3-Demethylubiquinol + Acceptor + H2O (R12067, EC 1.14.99.60). Catalysed by 3-demethoxyubiquinol 3-hydroxylase: ubiF_2 (NCTC13098_05341).
Step 9: 3-Demethylubiquinol => Ubiquinol. Reaction R12657. No gene is listed for this step.

## Ubiquinone biosynthesis, O2-independent, prokaryotes, chorismate (+ polyprenyl-PP) => ubiquinol (module M00989, partly present)
Step 1: Chorismate <=> 4-Hydroxybenzoate. Reaction R01302 (ubiC), as in step 1 of module M00117.
Step 2: 4-Hydroxybenzoate + all-trans-Polyprenyl diphosphate => 4-Hydroxy-3-polyprenylbenzoate. Reaction R05000 (ubiA_1), as in step 2 of module M00117.
Step 3: 4-Hydroxy-3-polyprenylbenzoate => 2-Polyprenylphenol. Reaction R04985 (ubiD_2, pad1), as in step 3 of module M00117.
Step 4: 2-Polyprenylphenol => 2-Polyprenyl-6-hydroxyphenol. 2-Polyprenylphenol + Prephenate + Acceptor <=> 2-Polyprenyl-6-hydroxyphenol + Phenylpyruvate + CO2 + Reduced acceptor (R13439, EC 1.97.1.15). Catalysed by 2-(all-trans-polyprenyl)phenol 6-hydroxylase (prephenate) UbiU: yhbU_1 (NCTC13098_00727); 2-(all-trans-polyprenyl)phenol 6-hydroxylase (prephenate) UbiV: NCTC13098_00726.
Step 5: 2-Polyprenyl-6-hydroxyphenol => 2-Polyprenyl-6-methoxyphenol. Reaction R08769. No gene is listed for this step.
Step 6: 2-Polyprenyl-6-methoxyphenol => 2-Methoxy-6-all-trans-polyprenyl-1,4-benzoquinol. 2-Polyprenyl-6-methoxyphenol + Prephenate + Acceptor <=> 2-Methoxy-6-all-trans-polyprenyl-1,4-benzoquinol + Phenylpyruvate + CO2 + Reduced acceptor (R13440, EC 1.97.1.15). Catalysed by 2-(all-trans-polyprenyl)phenol 6-hydroxylase (prephenate) UbiU: yhbU_1; 2-(all-trans-polyprenyl)phenol 6-hydroxylase (prephenate) UbiV: NCTC13098_00726.
Step 7: 2-Methoxy-6-all-trans-polyprenyl-1,4-benzoquinol => 5-Methoxy-2-methyl-3-(all-trans-polyprenyl)benzene-1,4-diol. Reaction R09737 (ubiE), as in step 7 of module M00117.
Step 8: 5-Methoxy-2-methyl-3-(all-trans-polyprenyl)benzene-1,4-diol => 3-Demethylubiquinol. 5-Methoxy-2-methyl-3-(all-trans-polyprenyl)benzene-1,4-diol + Prephenate + Acceptor <=> 3-Demethylubiquinol + Phenylpyruvate + CO2 + Reduced acceptor (R13441, EC 1.97.1.15). Catalysed by 2-(all-trans-polyprenyl)phenol 6-hydroxylase (prephenate) UbiU: yhbU_1; 2-(all-trans-polyprenyl)phenol 6-hydroxylase (prephenate) UbiV: NCTC13098_00726.
Step 9: 3-Demethylubiquinol => Ubiquinol. Reaction R12657. No gene is listed for this step.

## Further reactions
  Phylloquinone => Phylloquinol. Phylloquinone + NADH + H+ <=> Phylloquinol + NAD+ (R03816, EC 1.6.5.2). Catalysed by NAD(P)H dehydrogenase (quinone): kefF_2 (NCTC13098_06467); NAD(P)H dehydrogenase (quinone): wrbA (NCTC13098_04754); NAD(P)H dehydrogenase (quinone): qorB_2 (NCTC13098_06684).
  Links 2-Polyprenyl-3-methyl-6-methoxy-1,4-benzoquinone and 2-Polyprenyl-3-methyl-5-hydroxy-6-methoxy-1,4-benzoquinone. 2-Polyprenyl-3-methyl-6-methoxy-1,4-benzoquinone + Reduced acceptor + Oxygen <=> 2-Polyprenyl-3-methyl-5-hydroxy-6-methoxy-1,4-benzoquinone + Acceptor + H2O (R08775, EC 1.14.13.-). Catalysed by 3-demethoxyubiquinol 3-hydroxylase: ubiF_2.
  Menaquinone => Menaquinol. Menaquinone + H+ + NADH <=> Menaquinol + NAD+ (R02964, EC 1.6.5.2). Catalysed by NAD(P)H dehydrogenase (quinone): kefF_2; NAD(P)H dehydrogenase (quinone): wrbA; NAD(P)H dehydrogenase (quinone): qorB_2.
  2-Polyprenyl-6-methoxyphenol + Oxygen <=> 2-Polyprenyl-6-methoxy-1,4-benzoquinone + H2O (R08773, EC 1.14.13.-). Catalysed by 2-octaprenyl-6-methoxyphenol hydroxylase: ubiH.
  2-Polyprenyl-6-methoxy-1,4-benzoquinone + S-Adenosyl-L-methionine <=> 2-Polyprenyl-3-methyl-6-methoxy-1,4-benzoquinone + S-Adenosyl-L-homocysteine (R08774). Catalysed by demethylmenaquinone methyltransferase / 2-methoxy-6-polyprenyl-1,4-benzoquinol methylase: ubiE.

## Other genes on the map
  NCTC13098_00728: Putative lipid carrier protein [K24843]

## Modules complete in this genome
  Menaquinone biosynthesis, chorismate (+ polyprenyl-PP) => menaquinol (M00116)
